Cytoskeleton organisation > microtubular network > alpha-beta-Tubulin heterodimer > component beta-Tubulin
Glycine max, MapMan bin assignment (PLAZA 5.0)

Identifier: 20.1.1.2
Parent bin: Cytoskeleton organisation > microtubular network > alpha-beta-Tubulin heterodimer

Genes assigned to this bin (18):
LOC100781043, LOC100781525, LOC100784236, LOC100788253, LOC100793406, LOC100797652, LOC100797894, LOC100798849, LOC100801608, LOC100801893, LOC100816898, LOC100818878, LOC100819408, LOC100819883, TUBB, TUBB1, TUBB2, TUBB3
